Organism: Helianthus annuus
Source: MapMan bin assignment (PLAZA 5.0)

Genes assigned to this bin (1):
- HanXRQChr09g0255111

MapMan bin: RNA processing > RNA surveillance > exosome complex > associated co-factor activities > regulatory cofactor (RST1)
Identifier: 16.4.1.2.7
Parent bin: RNA processing > RNA surveillance > exosome complex > associated co-factor activities
